Pathway: Sulfur metabolism - Xenorhabdus griffiniae
KEGG pathway xgr00920
Organism: Xenorhabdus griffiniae (Prokaryotes > Bacteria > Enterobacteria > Xenorhabdus)
The steps and any description are KEGG's general ones. This genome's genes are matched to them by orthology.
Only part of this genome's gene assignments is listed here.
Class: Metabolism > Energy metabolism

## Assimilatory sulfate reduction, sulfate => H2S (module M00176, complete in this genome)
(1) Sulfate <=> Adenylyl sulfate. ATP + Sulfate <=> Diphosphate + Adenylyl sulfate (R00529, EC 2.7.7.4). Catalysed by sulfate adenylyltransferase subunit 1: cysN (QL128_03740); sulfate adenylyltransferase subunit 2: cysD (QL128_03735).
(2) Adenylyl sulfate => 3'-Phosphoadenylyl sulfate. ATP + Adenylyl sulfate <=> ADP + 3'-Phosphoadenylyl sulfate (R00509, EC 2.7.1.25). Catalysed by adenylylsulfate kinase: cysC (QL128_03745).
(3) 3'-Phosphoadenylyl sulfate => Sulfite. Thioredoxin + 3'-Phosphoadenylyl sulfate <=> Thioredoxin disulfide + Sulfite + Adenosine 3',5'-bisphosphate (R02021, EC 1.8.4.8). Catalysed by phosphoadenosine phosphosulfate reductase: QL128_03700.
(4) Sulfite <=> Hydrogen sulfide. Hydrogen sulfide + 3 NADP+ + 3 H2O <=> Sulfite + 3 NADPH + 3 H+ (R00858, EC 1.8.1.2). Catalysed by sulfite reductase (NADPH) flavoprotein alpha-component: cysJ (QL128_03690); sulfite reductase (NADPH) hemoprotein beta-component: cysI (QL128_03695).

## Cysteine biosynthesis, serine => cysteine (module M00021, complete in this genome)
(1) L-Serine => O-Acetyl-L-serine. L-Serine + Acetyl-CoA <=> O-Acetyl-L-serine + CoA (R00586, EC 2.3.1.30). Catalysed by serine O-acetyltransferase: cysE (QL128_20540).
(2) O-Acetyl-L-serine + Hydrogen sulfide => L-Cysteine. O-Acetyl-L-serine + Hydrogen sulfide <=> L-Cysteine + Acetate (R00897, EC 2.5.1.47). Catalysed by cysteine synthase: cysK (QL128_06630), QL128_16680.

## Further reactions
- 3'-Phosphoadenylyl sulfate => Adenylyl sulfate. 3'-Phosphoadenylyl sulfate + H2O <=> Adenylyl sulfate + Orthophosphate (R00508, EC 3.1.3.7). Catalysed by 3'(2'), 5'-bisphosphate nucleotidase: cysQ (QL128_19275).
- O-Succinyl-L-homoserine + Hydrogen sulfide => Succinate + L-Homocysteine. O-Succinyl-L-homoserine + Hydrogen sulfide <=> L-Homocysteine + Succinate (R01288, EC 2.5.1.48). Catalysed by cystathionine gamma-synthase: metB (QL128_20295).
- Thiosulfate => Sulfite. Thiosulfate + Cyanide ion <=> Sulfite + Thiocyanate (R01931, EC 2.8.1.1). Catalysed by thiosulfate/3-mercaptopyruvate sulfurtransferase: sseA (QL128_13095); thiosulfate sulfurtransferase: glpE (QL128_00695).
- L-Homoserine => O-Succinyl-L-homoserine. Succinyl-CoA + L-Homoserine <=> CoA + O-Succinyl-L-homoserine (R01777, EC 2.3.1.46). Catalysed by homoserine O-succinyltransferase/O-acetyltransferase: metA (QL128_03345).
- Dimethyl sulfone => Methanesulfonic acid. Dimethyl sulfone + 2 Reduced FMN + 2 Oxygen <=> Methanesulfonic acid + Formaldehyde + 2 FMN + 2 H2O (R10203, EC 1.14.14.35). Catalysed by dimethylsulfone monooxygenase: sfnG (QL128_11505).

## Other genes on the map
- cysA (QL128_06605): sulfate/thiosulfate ABC transporter ATP-binding protein CysA [K02045; EC 7.3.2.3]
- cysT (QL128_06595): sulfate/thiosulfate transport system permease protein [K02046]
- cysW (QL128_06600): sulfate/thiosulfate transport system permease protein [K02047]
- QL128_06590: sulfate ABC transporter substrate-binding protein [K02048]
- QL128_20390: sulfate ABC transporter substrate-binding protein [K23163]

## Modules complete in this genome
- Cysteine biosynthesis, serine => cysteine (M00021)
- Assimilatory sulfate reduction, sulfate => H2S (M00176)
